# Protein modification > phosphorylation > TKL protein kinase superfamily > receptor-like protein kinase (RLCK-XV)

Organism: Triticum dicoccoides
Source: MapMan bin assignment (PLAZA 5.0)

Genes assigned to this bin (5):
- LOC119337255 (PTI1-like tyrosine-protein kinase At3g15890)
- LOC119316567 (PTI1-like tyrosine-protein kinase At3g15890)
- LOC119322582 (PTI1-like tyrosine-protein kinase At3g15890)
- TRIDC7BG064040
- LOC119329849 (PTI1-like tyrosine-protein kinase At3g15890)

Identifier: 18.4.1.44
Parent bin: Protein modification > phosphorylation > TKL protein kinase superfamily
